Methionine Metabolism in Rubidibacter lacunae KORDI 51 2
Subsystem of EMBL GEMs Rubidibacter lacunae KORDI 51 2, a genome-scale metabolic model of Rubidibacter lacunae KORDI 51 2. It holds 9 reactions and 8 genes.
The model file names no subsystems; reactions are grouped by the subsystem or pathway that their identifiers have in BiGG, VMH, KEGG or MetaCyc, so a group may be only a fragment of its pathway.

reaction | equation | compartment | EC | gene rule | PMID
Adenosylhomocysteinase | S-Adenosyl-L-homocysteine + H2O ⇌ Adenosine + L-Homocysteine | cytosol | 3.3.1.1 | WP_022604310.1 | -
Methionine synthase | 5-Methyltetrahydrofolate + L-Homocysteine → H+ + L-Methionine + 5,6,7,8-Tetrahydrofolate | cytosol | 2.1.1.13 | WP_022604053.1 | -
Methionine adenosyltransferase | ATP + H2O + L-Methionine → S-Adenosyl-L-methionine + Phosphate + Diphosphate | cytosol | 2.5.1.6 | WP_022604052.1 | -
Methionine g lyase | H2O + L-Methionine → 2-Oxobutanoate + Ammonium + Methanethiol | cytosol | 4.4.1.11 | WP_022605176.1 | -
Methionine oxidation (spontaneous) | Hydrogen peroxide + L-Methionine → H2O + L-Methionine Sulfoxide | cytosol | - | none (spontaneous) | -
L-methionine-S-oxide reductase | L-Methionine Sulfoxide + Reduced thioredoxin → H2O + L-Methionine + Oxidized thioredoxin | cytosol | 1.8.4.14 | WP_022603657.1 or (WP_022605523.1 and WP_022608990.1) | -
Methionine oxidation 2 (spontaneous) | Hydrogen peroxide + L-Methionine → H2O + L-methionine-R-sulfoxide | cytosol | - | none (spontaneous) | -
L-methionine-R-sulfoxide reductase | L-methionine-R-sulfoxide + Reduced thioredoxin → H2O + L-Methionine + Oxidized thioredoxin | cytosol | 1.8.4.14 | WP_022609192.1 or (WP_022608990.1 and WP_022609192.1) | -
Cystathionine b-lyase | L-Cystathionine + H2O → L-Homocysteine + Ammonium + Pyruvate | cytosol | 4.4.1.8 | - | -